Pathway: Carotenoid biosynthesis - Haloarcula hispanica N601
KEGG pathway hhn00906
Organism: Haloarcula hispanica N601 (Prokaryotes > Archaea > Methanobacteriota > Haloarcula)
Derived from the reference map by orthology, which does not show that the pathway is active here.
Class: Metabolism > Metabolism of terpenoids and polyketides

[Bacterioruberin biosynthesis, archaea, lycopene => bacterioruberin (module M01041, complete in this genome)]
Step 1: Lycopene => Dihydroisopentenyldehydrorhodopin. Dimethylallyl diphosphate + Lycopene + H2O <=> Dihydroisopentenyldehydrorhodopin + Diphosphate (R12285, EC 2.5.1.150). Catalysed by lycopene elongase/hydratase (dihydrobisanhydrobacterioruberin-forming): ubiA (HISP_05430).
Step 2: Dihydroisopentenyldehydrorhodopin => Isopentenyldehydrorhodopin. Dihydroisopentenyldehydrorhodopin + Acceptor <=> Isopentenyldehydrorhodopin + Reduced acceptor (R12708, EC 1.3.99.37). Catalysed by 1-hydroxy-2-isopentenylcarotenoid 3,4-desaturase: HISP_12295, HISP_05435.
Step 3: Isopentenyldehydrorhodopin => Dihydrobisanhydrobacterioruberin. Dimethylallyl diphosphate + Isopentenyldehydrorhodopin + H2O <=> Dihydrobisanhydrobacterioruberin + Diphosphate (R12286, EC 2.5.1.150). Catalysed by lycopene elongase/hydratase (dihydrobisanhydrobacterioruberin-forming): ubiA.
Step 4: Dihydrobisanhydrobacterioruberin => Bisanhydrobacterioruberin. Dihydrobisanhydrobacterioruberin + Acceptor <=> Bisanhydrobacterioruberin + Reduced acceptor (R12709, EC 1.3.99.37). Catalysed by 1-hydroxy-2-isopentenylcarotenoid 3,4-desaturase: HISP_12295, HISP_05435.
Step 5: Bisanhydrobacterioruberin => Monoanhydrobacterioruberin. Monoanhydrobacterioruberin <=> Bisanhydrobacterioruberin + H2O (R12712, EC 4.2.1.161). Catalysed by bisanhydrobacterioruberin hydratase: HISP_05425.
Step 6: Monoanhydrobacterioruberin => Bacterioruberin. Bacterioruberin <=> Monoanhydrobacterioruberin + H2O (R12711, EC 4.2.1.161). Catalysed by bisanhydrobacterioruberin hydratase: HISP_05425.

[Zeaxanthin biosynthesis, lycopene => beta-carotene => zeaxanthin (module M01045, partly present)]
Step 1: Lycopene <=> gamma-Carotene (R05341, EC 5.5.1.19). Catalysed by lycopene beta-cyclase: HISP_13035.
Step 2: gamma-Carotene <=> beta-Carotene (R03824, EC 5.5.1.19). Catalysed by lycopene beta-cyclase: HISP_13035.
Step 3: beta-Carotene => beta-Cryptoxanthin. Reaction R07558. No gene is listed for this step.
Step 4: beta-Cryptoxanthin => Zeaxanthin. Reaction R07559. No gene is listed for this step.

[Further reactions]
  Geranylgeranyl diphosphate => Prephytoene diphosphate. 2 Geranylgeranyl diphosphate <=> Diphosphate + Prephytoene diphosphate (R02065, EC 2.5.1.32). Catalysed by 15-cis-phytoene synthase: HISP_13040.
  Prephytoene diphosphate => 15-cis-Phytoene. Prephytoene diphosphate <=> Diphosphate + 15-cis-Phytoene (R04218, EC 2.5.1.32). Catalysed by 15-cis-phytoene synthase: HISP_13040.
  Prephytoene diphosphate => 15-cis-Phytoene. Prephytoene diphosphate <=> all-trans-Phytoene + Diphosphate (R07270, EC 2.5.1.32). Catalysed by 15-cis-phytoene synthase: HISP_13040.

[Modules complete in this genome]
  Bacterioruberin biosynthesis, archaea, lycopene => bacterioruberin (M01041)
